Other glycan degradation - Alistipes sp. dk3624
KEGG pathway ald00511
Organism: Alistipes sp. dk3624 (Prokaryotes > Bacteria > Bacteroidota > Alistipes)
Derived from the reference map by orthology, which does not show that the pathway is active here.
Class: Metabolism > Glycan biosynthesis and metabolism

Genes
GFH31_06065: glycoside hydrolase family 2 [K01190; EC 3.2.1.23]
GFH31_07480: glycoside hydrolase family 2 [K01190; EC 3.2.1.23]
GFH31_11205: DUF4982 domain-containing protein [K01190; EC 3.2.1.23]
GFH31_07115: DUF4982 domain-containing protein [K01190; EC 3.2.1.23]
GFH31_08735: family 20 glycosylhydrolase [K12373; EC 3.2.1.52]
GFH31_11070: family 20 glycosylhydrolase [K12373; EC 3.2.1.52]
GFH31_12440: family 20 glycosylhydrolase [K12373; EC 3.2.1.52]
GFH31_04035: family 20 glycosylhydrolase [K12373; EC 3.2.1.52]
GFH31_05335: glycoside hydrolase family 2 [K01192; EC 3.2.1.25]
GFH31_08480: alpha-L-fucosidase [K01206; EC 3.2.1.51]
GFH31_02705: glycoside hydrolase family 95 protein [K15923; EC 3.2.1.51]
